3-deoxy-D-manno-octulosonate biosynthesis in Pedobacter psychrodurus

Class: Carbohydrate biosynthesis. Proteins placed by automatic annotation (unreviewed entries).

Sub-pathway: 3-deoxy-D-manno-octulosonate from D-ribulose 5-phosphate
Step 2 of 3: 3-deoxy-8-phosphooctulonate synthase (EC 2.5.1.55). Genes: EZ456_17035 (A0A4V2MQN1)
  D-arabinose 5-phosphate + phosphoenolpyruvate + H2O = 3-deoxy-alpha-D-manno-2-octulosonate-8-phosphate + phosphate [RHEA:14053]
